EMBL GEMs Rickettsia canadensis str McKiel: genome-scale metabolic model of Rickettsia canadensis str McKiel
Built automatically with CarveMe from the RefSeq genome (Machado et al. 2018, PMID 30192979).

The model has 839 reactions, 700 metabolites and 188 genes. Metabolites by compartment: cytosol 485, periplasm 121, extracellular space 94.
The model file names no subsystems; reactions are grouped by the subsystem or pathway that their identifiers have in BiGG, VMH, KEGG or MetaCyc, so a group may be only a fragment of its pathway.

Subsystems (reactions, genes):
- Glycerophospholipid metabolism: 109, 6
- Cell Envelope Biosynthesis: 105, 22
- Exchange and demand reactions: 97, 0
- Transport, Inner Membrane: 74, 8
- Cofactor and Prosthetic Group Biosynthesis: 67, 40
- Transport: 45, 6
- Nucleotide Salvage Pathway: 35, 14
- Transport, extracellular: 29, 8
- Murein Recycling: 25, 9
- Lipopolysaccharide Biosynthesis / Recycling: 21, 13
- Inorganic Ion Transport and Metabolism: 20, 5
- Alternate Carbon Metabolism: 19, 8
- Transport, Outer Membrane Porin: 18, 1
- Membrane Lipid Metabolism: 15, 7
- Lysine metabolism: 11, 2
- Murein Biosynthesis: 11, 4
- Valine, leucine, and isoleucine metabolism: 8, 3
- Citric Acid Cycle: 8, 7
- Threonine and Lysine Metabolism: 8, 7
- Fatty Acid Metabolism: 7, 1
- Folate Metabolism: 7, 3
- Transport, Outer Membrane: 6, 0
- Cysteine Metabolism: 6, 6
- Oxidative Phosphorylation: 6, 10
- Reactions with no subsystem: 6, 4
- Tyrosine, Tryptophan, and Phenylalanine Metabolism: 4, 2
- Pyrimidine metabolism: 4, 2
- Folate biosynthesis: 3, 0
- Polyprenyl Metabolism: 3, 1
- Glycolysis / Gluconeogenesis: 3, 2
- Purine and Pyrimidine Biosynthesis: 3, 1
- Central Metabolism: 3, 2
- Pyruvate metabolism: 3, 0
- Pentose and glucuronate interconversions: 3, 0
- Nucleotide Metabolism: 2, 2
- TCA cycle: 2, 1
- Alanine and Aspartate Metabolism: 2, 2
- ATP-driven transport: 2, 3
- Aromatic Compound degradation: 2, 0
- Glycine, serine and threonine metabolism: 2, 0
- Methionine Metabolism: 2, 0
- Glycine and Serine Metabolism: 2, 1
- Galactose metabolism: 2, 0
- Glutamate metabolism: 2, 2
- Anaplerotic Reactions: 2, 2
- Biomass and maintenance functions: 2, 2
- Glycine, serine, alanine, and threonine metabolism: 2, 1
- Aminosugars metabolism: 1, 0
- Nucleotides: 1, 1
- Stickland Reaction: 1, 0
- Secondary transporters: 1, 0
- Vitamins and Cofactor Biosynthesis: 1, 1
- Purine metabolism: 1, 0
- DGLU transport: 1, 0
- Glyoxylate and dicarboxylate metabolism: 1, 1
- Glutathione metabolism: 1, 0
- Butanoate metabolism: 1, 0
- Citrate cycle (TCA cycle): 1, 1
- Channel-type facilitator: 1, 1
- Anaplerotic Pathway: 1, 0
- Carbohydrates and related molecules: 1, 0
- Nitrite metabolism: 1, 1
- Photorespiration/Glyoxylate Degredation: 1, 0
- Propanoate metabolism: 1, 1
- Histidine metabolism: 1, 1
- Sulfur metabolism: 1, 0
- Lipopolysaccharide biosynthesis: 1, 1
- Aminosugar metabolism: 1, 1

Biomass reaction Biomass reaction: 0.000215957 10-Formyltetrahydrofolate + 0.497466 L-Alanine + 0.000215957 S-Adenosyl-L-methionine + 0.286451 L-Arginine + 0.233442 L-Asparagine + 0.233442 L-Aspartate + 52.4155 ATP + 0.00504062 Calcium + 0.00504062 Chloride + 0.000557809 Coenzyme A + 9.68419e-05 Co2+ + 0.129292 CTP + 0.000686609 Cu2+ + 0.0886878 L-Cysteine + 0.0253397 DATP + 0.0261638 DCTP + 0.0261638 DGTP + 0.0253397 DTTP + 0.000215957 Flavin adenine dinucleotide oxidized + 0.00650293 Fe2+ + 0.00756142 Fe3+ + 0.254849 L-Glutamine + 0.254849 L-Glutamate + 0.59329 Glycine + 0.208303 GTP + 47.0666 H2O + 0.0917461 L-Histidine + 0.281354 L-Isoleucine + 0.189029 Potassium + 0.436303 L-Leucine + 0.332324 L-Lysine + 0.148832 L-Methionine + 0.00840103 Magnesium + 0.000215957 5,10-Methylenetetrahydrofolate + 0.000669178 Mn2+ + 9.68419e-05 Menaquinol 8 + 0.00177318 Nicotinamide adenine dinucleotide + 0.000432883 Nicotinamide adenine dinucleotide phosphate + 0.179414 L-Phenylalanine + 0.214074 L-Proline + 0.000215957 Pyridoxal 5'-phosphate + 0.000215957 Riboflavin + 0.208977 L-Serine + 0.004201 Sulfate + 0.000215957 5,6,7,8-Tetrahydrofolate + 0.000215957 Thiamine diphosphate + 0.245675 L-Threonine + 0.0550478 L-Tryptophan + 0.133541 L-Tyrosine + 0.0968419 Undecaprenyl-diphospho-N-acetylmuramoyl-(N-acetylglucosamine)-L-ala-D-glu-meso-2,6-diaminopimeloyl-D-ala-D-ala + 0.139553 UTP + 0.409798 L-Valine + 0.000330231 Zinc => 52.2462 ADP + 52.2462 H+ + 52.242 Phosphate + 0.749462 Diphosphate